AGORA2 Veillonella montpellierensis DNF00314, a genome-scale metabolic model of Veillonella montpellierensis DNF00314: subsystems with one or two reactions

Carbon fixation pathways in prokaryotes
- 3-hydroxypropanoyl-CoA(4-) <=> Water + acryloyl-CoA(4-) in the cytosol. 3-Hydroxypropionyl-CoA hydro-lyase, encoded by HMPREF0872_RS08115.

Pentose and glucuronate interconversions
- D-ribulose 5-phosphate(2-) <=> D-Arabinose 5-phosphate in the cytosol. arabinose-5-phosphate isomerase (EC 5.3.1.13), encoded by HMPREF0872_RS05410.
- L-arabinitol + Nicotinamide adenine dinucleotide phosphate <=> L-arabinose + proton + Nicotinamide adenine dinucleotide phosphate - reduced in the cytosol. L-arabinitol:NADP oxidoreductase (EC 1.1.1.21), encoded by HMPREF0872_RS08110.

Glutathione metabolism
- L-cysteinylglycine + Water => L-cysteine + Glycine in the cytosol. Alanyl Aminopeptidase (Cys-Gly) (EC 3.4.11.1, 3.4.11.2, 3.4.11.23, 3.4.13.-, 3.4.13.18), encoded by HMPREF0872_RS08265 or HMPREF0872_RS02375 or (HMPREF0872_RS06505 or HMPREF0872_RS02705).
- L-cysteinylglycine + L-glutamate => Reduced glutathione + Water in the cytosol. Gamma-glutamyltransferase (EC 2.3.2.2), no gene assigned.

Beta-alanine metabolism
- L-aspartate + proton => beta-alanine + Carbon dioxide in the cytosol. Aspartate 1-Decarboxylase (EC 4.1.1.11, 4.1.1.15), encoded by HMPREF0872_RS05230.

Aminobenzoate degradation
- Benzamide + Water => benzoate + Ammonium in the cytosol. Acylamide aminohydrolase (EC 3.5.1.4), encoded by HMPREF0872_RS01935.

Transport, extracellular
- Benzamide [extracellular space] <=> Benzamide [periplasm]. Benzamide diffusion extracellular to periplasm, no gene assigned.

Fructose and mannose metabolism
- D-Fructose 1-phosphate <=> Dihydroxyacetone phosphate + D-Glyceraldehyde in the cytosol. D-Fructose 1-Phosphate D-Glyceraldehyde-3-Phosphate-Lyase (EC 4.1.2.13), encoded by HMPREF0872_RS00840.

Nucleotide sugar metabolism
- dTTP + D-Glucose 1-phosphate + proton => dTDP-glucose(2-) + Diphosphate in the cytosol. Glucose-1-Phosphate Thymidylyltransferase (EC 2.7.7.24), no gene assigned.
- dTDP-glucose(2-) => dTDP-4-dehydro-6-deoxy-alpha-D-glucose(2-) + Water in the cytosol. DTDPglucose 4, 6-Dehydratase (EC 4.2.1.46), no gene assigned.

Tetrahydrobiopterin metabolism
- GTP + Water => 7,8-dihydroneopterin 3-triphosphate(4-) + Formate + proton in the cytosol. GTP Cyclohydrolase I (EC 3.5.4.16), encoded by HMPREF0872_RS06815 or HMPREF0872_RS00875 or HMPREF0872_RS00300.

Miscellaneous
- Carbon dioxide + Water <=> proton + Bicarbonate in the cytosol. Carboxylic Acid Dissociation (EC 4.2.1.1), encoded by HMPREF0872_RS01980 or HMPREF0872_RS08105.

Histidine metabolism
- Water + Indole-3-acetamide => indole-3-acetate + Ammonium in the cytosol. iad[c] amidohydrolase (EC 3.5.1.4), encoded by HMPREF0872_RS01935.

Unassigned
- proton + Oxaloacetate => Carbon dioxide + Pyruvate in the cytosol. Oxaloacetate Decarboxylase (EC 1.1.1.38, 1.1.1.40, 4.1.1.-, 4.1.1.3), encoded by HMPREF0872_RS03475 or HMPREF0872_RS03470.

Glyoxylate and dicarboxylate metabolism
- 2-phosphonatoglycolate(3-) + Water => glycolate + hydrogenphosphate in the cytosol. Phosphoglycolate Phosphatase (EC 3.1.3.18), encoded by HMPREF0872_RS02905.
- L-tartrate => Water + Oxaloacetate in the cytosol. L(+)-tartrate dehydratase (EC 4.2.1.32), encoded by (HMPREF0872_RS05745 or HMPREF0872_RS01705) or (HMPREF0872_RS01710 or HMPREF0872_RS05750).

Oxidative phosphorylation
- Water + Diphosphate => proton + 2 hydrogenphosphate in the cytosol. Inorganic Diphosphatase (EC 3.6.1.1), encoded by HMPREF0872_RS02800.

Selenoamino acid metabolism
- ATP + Water + selenomethionine => hydrogenphosphate + Diphosphate + Se-Adenosylselenomethionine in the cytosol. Selenomethionine Adenosyltransferase (EC 2.5.1.6), encoded by HMPREF0872_RS02495.
- ATP + Water + Selenide => AMP + hydrogenphosphate + Selenophosphate in the cytosol. Selenophosphate Synthase (EC 2.7.9.3), encoded by HMPREF0872_RS01395.

ROS detoxification
- Hydrogen peroxide + Reduced thioredoxin => 2 Water + Oxidized thioredoxin in the cytosol. hydrogen peroxide reductase (thioredoxin) (EC 1.11.1.7), encoded by HMPREF0872_RS00705.

Others
- Water + Peptide-L-methionine + Oxidized thioredoxin <=> Peptide-L-methionine (R)-S-oxide + Reduced thioredoxin in the cytosol. Peptide-methionine thioredoxin-disulfide S-oxidoreductase, encoded by HMPREF0872_RS02910.

Sulfur metabolism
- proton + Nicotinamide adenine dinucleotide phosphate - reduced + Oxidized thioredoxin <=> Nicotinamide adenine dinucleotide phosphate + Reduced thioredoxin in the cytosol. Thioredoxin reductase (EC 1.8.1.9), no gene assigned.

CoA catabolism
- N-[(R)-pantothenoyl]-L-cysteinate + ATP <=> N-((R)-4-Phosphopantothenoyl)-L-cysteine + ADP + proton in the cytosol. ATP:Pantothenate 4-Phosphotransferase (EC 2.7.1.33), encoded by HMPREF0872_RS05580.